Amino acid metabolism > degradation > branched-chain amino acid > isoleucine > 3-hydroxypropionate dehydrogenase
Glycine max, MapMan bin assignment (PLAZA 5.0)

Identifier: 4.2.7.7.1
Parent bin: Amino acid metabolism > degradation > branched-chain amino acid > isoleucine

Genes assigned to this bin (2):
- LOC100798272 (probable 3-hydroxyisobutyrate dehydrogenase, mitochondrial)
- LOC100814043 (3-hydroxyisobutyrate dehydrogenase, mitochondrial-like)
